EMBL GEMs Corynebacterium urinapleomorphum Marseille P2799: Folate Metabolism
Organism: Corynebacterium urinapleomorphum Marseille P2799
16 reactions and 11 genes.
The model file names no subsystems; reactions are grouped by the subsystem or pathway that their identifiers have in BiGG, VMH, KEGG or MetaCyc, so a group may be only a fragment of its pathway.

reaction | equation | compartment | EC | gene rule | PMID
Formate-tetrahydrofolate ligase | ATP + Formate + 5,6,7,8-Tetrahydrofolate -> 10-Formyltetrahydrofolate + ADP + Phosphate | cytosol | 6.3.4.3 | WP_087117925.1 | -
Methenyltetrahydrofolate cyclohydrolase | H2O + 5,10-Methenyltetrahydrofolate <-> 10-Formyltetrahydrofolate + H+ | cytosol | 3.5.4.9 | WP_087117228.1 or WP_087117925.1 | -
Glycolaldehyde dehydrogenase | Glycolaldehyde + H2O + NAD+ -> Glycolate + 2 H+ + NADH | cytosol | 1.2.1.21 | WP_087116141.1 | -
Glycine Cleavage System | Glycine + NAD+ + 5,6,7,8-Tetrahydrofolate -> CO2 + 5,10-Methylenetetrahydrofolate + NADH + Ammonium | cytosol | 2.1.2.10 | WP_087117770.1 | -
Methylenetetrahydrofolate dehydrogenase (NADP) | 5,10-Methylenetetrahydrofolate + NADP+ <-> 5,10-Methenyltetrahydrofolate + NADPH | cytosol | 1.5.1.5 | WP_087117228.1 | -
Tetrahydrofolate aminomethyltransferase | H2O + 5,10-Methenyltetrahydrofolate -> 5-Formyltetrahydrofolate + H+ | cytosol | 2.1.2.10 | - | -
Aminomethyltransferase | 5-Formyltetrahydrofolate + H+ -> H2O + 5,10-Methenyltetrahydrofolate | cytosol | 2.1.2.10 | WP_087117771.1 | -
5 formethyltetrahydrofolate cyclo ligase | 5-Formyltetrahydrofolate + ATP -> ADP + 5,10-Methenyltetrahydrofolate + Phosphate | cytosol | 6.3.3.2 | WP_087116278.1 | -
Methylenetetrahydrofolate dehydrogenase  NAD | 5,10-Methylenetetrahydrofolate + NAD+ -> 5,10-Methenyltetrahydrofolate + NADH | cytosol | 1.5.1.15 | WP_087117228.1 | -
5,10-methylenetetrahydrofolate reductase (NADH) | 2 H+ + 5,10-Methylenetetrahydrofolate + NADH -> 5-Methyltetrahydrofolate + NAD+ | cytosol | 1.5.1.20 | WP_087116901.1 | -
5,10-methylenetetrahydrofolate reductase (NADH) | H+ + 5,10-Methylenetetrahydrofolate + NADH -> 5-Methyltetrahydrofolate + NAD+ | cytosol | 1.5.1.20 | WP_087116901.1 | -
5 10 methylenetetrahydrofolatereductase  NADPH | 2 H+ + 5,10-Methylenetetrahydrofolate + NADPH -> 5-Methyltetrahydrofolate + NADP+ | cytosol | 1.5.1.20 | WP_087116901.1 | -
2-amino-4-hydroxy-6-hydroxymethyldihydropteridine diphosphokinase | ATP + 2 Amino 4 hydroxy 6 hydroxymethyl 7 8 dihydropteridine -> AMP + H+ + 2 Amino 4 hydroxy 6 hydroxymethyl 7 8 dihydropteridine diphosphate | cytosol | - | WP_087117486.1 | -
Dihydropteroate synthase | 4-Aminobenzoate + 2 Amino 4 hydroxy 6 hydroxymethyl 7 8 dihydropteridine diphosphate -> Dihydropteroate + Diphosphate | cytosol | 2.5.1.15 | WP_087116508.1 or WP_087117484.1 | -
Dihydrofolate reductase | 7,8-Dihydrofolate + NADP+ <-> NADPH + Folate | cytosol | - | - | -
Folate reductase | NADPH + Folate -> 7,8-Dihydrofolate + NADP+ | cytosol | 1.5.1.3 | WP_087116228.1 | -